Glycerophospholipid metabolism - Chitinophaga pendula
KEGG pathway chf00564
Organism: Chitinophaga pendula (Prokaryotes > Bacteria > Bacteroidota > Chitinophaga)
The steps and any description are KEGG's general ones. This genome's genes are matched to them by orthology.
Only part of this genome's gene assignments is listed here.
Class: Metabolism > Lipid metabolism

## Phosphatidylethanolamine (PE) biosynthesis, PA => PS => PE (module M00093, complete in this genome)
1. Phosphatidate => CDP-diacylglycerol. Reaction R01799.
2. CDP-diacylglycerol => Phosphatidylserine. CDP-diacylglycerol + L-Serine <=> CMP + Phosphatidylserine (R01800, EC 2.7.8.8). Catalysed by CDP-diacylglycerol---serine O-phosphatidyltransferase: KTO58_00385.
3. Phosphatidylserine => Phosphatidylethanolamine. Phosphatidylserine <=> Phosphatidylethanolamine + CO2 (R02055, EC 4.1.1.65). Catalysed by phosphatidylserine decarboxylase: KTO58_24290.

## Further reactions
sn-Glycerol 3-phosphate <=> Glycerone phosphate. sn-Glycerol 3-phosphate + NAD+ <=> Glycerone phosphate + NADH + H+ (R00842, EC 1.1.1.94). Catalysed by glycerol-3-phosphate dehydrogenase (NAD(P)+): KTO58_22660.
1-Acyl-sn-glycerol 3-phosphate => Phosphatidate. Phosphatidate + CoA <=> 1-Acyl-sn-glycerol 3-phosphate + Acyl-CoA (R02241, EC 2.3.1.51). Catalysed by 1-acyl-sn-glycerol-3-phosphate acyltransferase: KTO58_12790.
sn-Glycerol 3-phosphate <=> Glycerone phosphate. sn-Glycerol 3-phosphate + NADP+ <=> Glycerone phosphate + NADPH + H+ (R00844, EC 1.1.1.94). Catalysed by glycerol-3-phosphate dehydrogenase (NAD(P)+): KTO58_22660.
sn-Glycerol 3-phosphate <=> Glycerone phosphate. sn-Glycerol 3-phosphate + FAD <=> Glycerone phosphate + FADH2 (R00848, EC 1.1.5.3). Catalysed by glycerol-3-phosphate dehydrogenase: KTO58_18830.
sn-Glycerol 3-phosphate => 1-Acyl-sn-glycerol 3-phosphate. Acyl phosphate + sn-Glycerol 3-phosphate <=> 1-Acyl-sn-glycerol 3-phosphate + Orthophosphate (R12241, EC 2.3.1.275). Catalysed by acyl phosphate:glycerol-3-phosphate acyltransferase: plsY (KTO58_02375).
Phosphatidylglycerol => Cardiolipin. 2 Phosphatidylglycerol <=> Cardiolipin + Glycerol (R07390, EC 2.7.8.-). Catalysed by cardiolipin synthase A/B: cls (KTO58_23900).

## Modules complete in this genome
Phosphatidylethanolamine (PE) biosynthesis, PA => PS => PE (M00093)
